1-deoxy-D-xylulose 5-phosphate biosynthesis in Neomoorella humiferrea

Class: Metabolic intermediate biosynthesis. Proteins placed by automatic annotation (unreviewed entries).

Sub-pathway: 1-deoxy-D-xylulose 5-phosphate from D-glyceraldehyde 3-phosphate and pyruvate
Step 1 of 1: 1-deoxy-D-xylulose-5-phosphate synthase (EC 2.2.1.7). Genes: dxs_2 (MOHU_21220, A0A2T0AM89)
  D-glyceraldehyde 3-phosphate + pyruvate + H(+) = 1-deoxy-D-xylulose 5-phosphate + CO2 [RHEA:12605]
